Lipoprotein biosynthesis (N-acyl transfer) in Pseudomonas nabeulensis

Class: Protein modification. Proteins placed by automatic annotation (unreviewed entries).

Member: apolipoprotein N-acyltransferase (EC 2.3.1.269). Genes: lnt (DYL61_10345, A0A4Z0B4W4)
  N-terminal S-1,2-diacyl-sn-glyceryl-L-cysteinyl-[lipoprotein] + a glycerophospholipid = N-acyl-S-1,2-diacyl-sn-glyceryl-L-cysteinyl-[lipoprotein] + a 2-acyl-sn-glycero-3-phospholipid + H(+) [RHEA:48228]
